Carbohydrate-active enzymes of one genome, by CAZy family (locus or protein name [GenBank protein]).
Glycoside Hydrolases (GH) in 14 proteins; GlycosylTransferases (GT) in 16 proteins; Carbohydrate Esterases (CE) in 2 proteins; Carbohydrate-Binding Modules (CBM) in 4 proteins

GH3 (1): BVG18_03565 [AUC06057.1]
GH19 (1): BVG18_11235 [AUC07410.1]
GH23 (5): BVG18_08170 [AUC06872.1]; BVG18_10215 [AUC07226.1]; BVG18_00290 [AUC05488.1]; BVG18_12955 [AUC07736.1]; BVG18_10230 [AUC07229.1]
GH23+CBM50+CBM50+CBM50+CBM50+CBM50+CBM50+CBM50+CBM50 (1): BVG18_01125 [AUC05632.1]
GH25 (1): BVG18_06740 [AUC06616.1]
GH103 (2): BVG18_10895 (MltB) [AUC07346.1]; BVG18_05565 [AUC06418.1]
GH153 (1): BVG18_00110 (PgaB) [AUC08208.1]
GHnc (2): BVG18_10765 (MltG) [AUC07323.1]; BVG18_10890 [AUC07345.1]
GT2 (3): BVG18_00120 (PgaC) [AUC05454.1]; BVG18_06130 [AUC06513.1]; BVG18_02005 [AUC05775.1]
GT4 (2): BVG18_06145 [AUC06515.1]; BVG18_03405 [AUC06027.1]
GT19 (1): BVG18_13040 [AUC07752.1]
GT20 (1): BVG18_01995 [AUC05773.1]
GT25 (1): BVG18_03245 [AUC06000.1]
GT28 (1): BVG18_05065 (MurG) [AUC06325.1]
GT30 (1): BVG18_04950 [AUC06303.1]
GT51 (3): BVG18_11395 (MrcB) [AUC07441.1]; BVG18_01630 (MtgA) [AUC05718.1]; BVG18_07260 [AUC06705.1]
GT56 (1): BVG18_06110 [AUC06509.1]
GT119 (2): BVG18_12785 (RodA) [AUC07704.1]; BVG18_06960 (FtsW) [AUC06657.1]
CE4 (1): BVG18_13840 [AUC07895.1]
CE11 (1): BVG18_05035 [AUC06319.1]
CBM50 (3): BVG18_00605 [AUC05543.1]; BVG18_02505 [AUC05863.1]; BVG18_06680 [AUC06605.1]

Together, these records describe Acinetobacter lwoffii ZS207.